Organism: Oryza alta
Source: MapMan bin assignment (PLAZA 5.0)

Genes assigned to this bin (6):
GWHGAZTO004821, GWHGAZTO020420, GWHGAZTO057162, GWHGAZTO072059, GWHGAZTO072060, GWHGAZTO072061

MapMan bin: Amino acid metabolism > biosynthesis > glutamate family > histidine > ribose-phosphate diphosphokinase
Identifier: 4.1.1.2.1
Parent bin: Amino acid metabolism > biosynthesis > glutamate family > histidine
